S-adenosyl-L-methionine biosynthesis in Alteromonas pelagimontana

Class: Amino-acid biosynthesis. Proteins placed by automatic annotation (unreviewed entries).

Sub-pathway: S-adenosyl-L-methionine from L-methionine
Step 1 of 1: methionine adenosyltransferase (EC 2.5.1.6). Genes: metK (CA267_005235, A0A6M4MB43)
  L-methionine + ATP + H2O = S-adenosyl-L-methionine + phosphate + diphosphate [RHEA:21080]
